# adrenal cortex disease

Organism: Mus musculus
Source: Rat Genome Database disease ontology annotations
Further genes annotated only to more specific terms: 575
Evidence codes: ISO sequence orthology

An adrenal gland disease that is located in the adrenal cortex.

Genes annotated directly (1):
- Pomc (pro-opiomelanocortin-alpha): ISO from CTD PMID:11370731

Identifier: DOID:3952
Synonyms: adrenal cortex diseases
Parent terms: is a adrenal gland disease
Child terms with annotated genes: primary pigmented nodular adrenocortical disease (5); adrenal cortical hypofunction (11); adrenal gland hyperfunction (34); Adrenal Cortex Neoplasms (538)
